PHAs Metabolism in Thiothrix nivea DSM 5205
Subsystem of EMBL GEMs Thiothrix nivea DSM 5205, a genome-scale metabolic model of Thiothrix nivea DSM 5205. It holds 24 reactions and 2 genes.
The model file names no subsystems; reactions are grouped by the subsystem or pathway that their identifiers have in BiGG, VMH, KEGG or MetaCyc, so a group may be only a fragment of its pathway.

- (R)-3-Hydroxydecanoyl-[acyl-carrier protein] + Coenzyme A ⇌ Acyl carrier protein + (R)-Hydroxydecanoyl-CoA in the cytosol. 3 Hydroxyacyl ACPCoA Transacylase, no gene assigned.
- (R)-3-Hydroxydodecanoyl-[acyl-carrier protein] + Coenzyme A ⇌ Acyl carrier protein + (R)-3-Hydroxydodecanoyl-CoA in the cytosol. 3 Hydroxyacyl ACPCoA Transacylase, no gene assigned.
- (R)-3-Hydroxytetradecanoyl-[acyl-carrier protein] + Coenzyme A ⇌ Acyl carrier protein + (R)-3-hydroxytetradecanoyl-coa in the cytosol. 3 Hydroxyacyl ACPCoA Transacylase, no gene assigned.
- (R)-3-Hydroxyhexanoyl-[acyl-carrier protein] + Coenzyme A ⇌ Acyl carrier protein + (R)-Hydroxyhexanoyl-CoA in the cytosol. 3 Hydroxyacyl ACPCoA Transacylase, no gene assigned.
- (R)-3-Hydroxyoctanoyl-[acyl-carrier protein] + Coenzyme A ⇌ Acyl carrier protein + (R)-Hydroxyoctanoyl-CoA in the cytosol. 3 Hydroxyacyl ACPCoA Transacylase, no gene assigned.
- (R)-Hydroxyoctanoyl-CoA + Medium-chain length Polyhydroxyalkanoate growing. → Coenzyme A + C8:0-Medium-chain length Polyhydroxyalkanoate. in the cytosol. PHAPC80, encoded by WP_002709999.1.
- Coenzyme A + C8:0-Medium-chain length Polyhydroxyalkanoate. → (R)-Hydroxyoctanoyl-CoA + Medium-chain length Polyhydroxyalkanoate growing. in the cytosol. DPHAPC80, no gene assigned.
- 3-Oxooctanoyl-CoA + H+ + Nicotinamide adenine dinucleotide phosphate - reduced ⇌ Nicotinamide adenine dinucleotide phosphate + (R)-Hydroxyoctanoyl-CoA in the cytosol. 3R  3 Hydroxyacyl CoANADP oxidoreductase (EC 1.1.1.36), encoded by WP_040839835.1.
- (R)-Hydroxydecanoyl-CoA + Medium-chain length Polyhydroxyalkanoate growing. → Coenzyme A + C10:0-Medium-chain length Polyhydroxyalkanoate. in the cytosol. PHAPC100, encoded by WP_002709999.1.
- Coenzyme A + C10:0-Medium-chain length Polyhydroxyalkanoate. → (R)-Hydroxydecanoyl-CoA + Medium-chain length Polyhydroxyalkanoate growing. in the cytosol. DPHAPC100, no gene assigned.
- 3-Oxodecanoyl-CoA + H+ + Nicotinamide adenine dinucleotide phosphate - reduced ⇌ Nicotinamide adenine dinucleotide phosphate + (R)-Hydroxydecanoyl-CoA in the cytosol. 3R  3 Hydroxyacyl CoANADP oxidoreductase (EC 1.1.1.36), encoded by WP_040839835.1.
- (R)-3-Hydroxydodecanoyl-CoA + Medium-chain length Polyhydroxyalkanoate growing. → Coenzyme A + C12:0-Medium-chain length Polyhydroxyalkanoate. in the cytosol. PHAPC120, encoded by WP_002709999.1.
- Coenzyme A + C12:0-Medium-chain length Polyhydroxyalkanoate. → (R)-3-Hydroxydodecanoyl-CoA + Medium-chain length Polyhydroxyalkanoate growing. in the cytosol. DPHAPC120, no gene assigned.
- 3-Oxododecanoyl-CoA + H+ + Nicotinamide adenine dinucleotide phosphate - reduced ⇌ Nicotinamide adenine dinucleotide phosphate + (R)-3-Hydroxydodecanoyl-CoA in the cytosol. R  Hydroxyacyl CoANADP oxidoreductase, encoded by WP_040839835.1.
- (R)-Hydroxydodecanoyl-5-en-CoA + Medium-chain length Polyhydroxyalkanoate growing. → Coenzyme A + C12:1-Medium-chain length Polyhydroxyalkanoate. in the cytosol. PHAPC121, encoded by WP_002709999.1.
- Coenzyme A + C12:1-Medium-chain length Polyhydroxyalkanoate. → (R)-Hydroxydodecanoyl-5-en-CoA + Medium-chain length Polyhydroxyalkanoate growing. in the cytosol. DPHAPC121, no gene assigned.
- (R)-3-hydroxytetradecanoyl-coa + Medium-chain length Polyhydroxyalkanoate growing. → Coenzyme A + C14:0-Medium-chain length Polyhydroxyalkanoate. in the cytosol. PHAPC140, encoded by WP_002709999.1.
- Coenzyme A + C14:0-Medium-chain length Polyhydroxyalkanoate. → (R)-3-hydroxytetradecanoyl-coa + Medium-chain length Polyhydroxyalkanoate growing. in the cytosol. DPHAPC140, no gene assigned.
- 3-Oxotetradecanoyl-CoA + H+ + Nicotinamide adenine dinucleotide phosphate - reduced ⇌ Nicotinamide adenine dinucleotide phosphate + (R)-3-hydroxytetradecanoyl-coa in the cytosol. 3R  3 Hydroxyacyl CoANADP oxidoreductase (EC 1.1.1.36), encoded by WP_040839835.1.
- (R)-3-hydroxy-cis-myristol-7-eoyl-CoA + Medium-chain length Polyhydroxyalkanoate growing. → Coenzyme A + C14:1-Medium-chain length Polyhydroxyalkanoate. in the cytosol. PHAPC141, encoded by WP_002709999.1.
- Coenzyme A + C14:1-Medium-chain length Polyhydroxyalkanoate. → (R)-3-hydroxy-cis-myristol-7-eoyl-CoA + Medium-chain length Polyhydroxyalkanoate growing. in the cytosol. DPHAPC141, no gene assigned.
- (R)-Hydroxyhexanoyl-CoA + Medium-chain length Polyhydroxyalkanoate growing. → Coenzyme A + C6:0-Medium-chain length Polyhydroxyalkanoate in the cytosol. PHAPC60, encoded by WP_002709999.1.
- Coenzyme A + C6:0-Medium-chain length Polyhydroxyalkanoate → (R)-Hydroxyhexanoyl-CoA + Medium-chain length Polyhydroxyalkanoate growing. in the cytosol. DPHAPC60, no gene assigned.
- 3-Oxohexanoyl-CoA + H+ + Nicotinamide adenine dinucleotide phosphate - reduced ⇌ Nicotinamide adenine dinucleotide phosphate + (R)-Hydroxyhexanoyl-CoA in the cytosol. 3R  3 Hydroxyacyl CoANADP oxidoreductase (EC 1.1.1.36), encoded by WP_040839835.1.